A KEGG organism pathway
Organism: Microbulbifer hydrolyticus (Prokaryotes > Bacteria > other Gammaproteobacteria > Microbulbifer)
Genes are placed on KEGG's reference pathway by orthology. The organism may not use every step.

Reaction sequence 1:
1. L-Glutamate => L-Glutamyl-tRNA(Glu). tRNA(Glu) + L-Glutamate + ATP <=> L-Glutamyl-tRNA(Glu) + Diphosphate + AMP (R05578, EC 6.1.1.17). Catalysed by glutamyl-tRNA synthetase: GTQ55_13895.
2. L-Glutamyl-tRNA(Glu) => (S)-4-Amino-5-oxopentanoate. L-Glutamyl-tRNA(Glu) + NADPH + H+ <=> (S)-4-Amino-5-oxopentanoate + tRNA(Glu) + NADP+ (R04109, EC 1.2.1.70). Catalysed by glutamyl-tRNA reductase: GTQ55_05005.
3. (S)-4-Amino-5-oxopentanoate => 5-Aminolevulinate. 5-Aminolevulinate <=> (S)-4-Amino-5-oxopentanoate (R02272, EC 5.4.3.8). Catalysed by glutamate-1-semialdehyde 2,1-aminomutase: hemL (GTQ55_15930).
4. 5-Aminolevulinate => Porphobilinogen. 2 5-Aminolevulinate <=> Porphobilinogen + 2 H2O (R00036, EC 4.2.1.24). Catalysed by porphobilinogen synthase: hemB (GTQ55_15940).
5. Porphobilinogen => Hydroxymethylbilane. 4 Porphobilinogen + H2O <=> Hydroxymethylbilane + 4 Ammonia (R00084, EC 2.5.1.61). Catalysed by hydroxymethylbilane synthase: hemC (GTQ55_16670).
6. Hydroxymethylbilane => Uroporphyrinogen III. Hydroxymethylbilane <=> Uroporphyrinogen III + H2O (R03165, EC 4.2.1.75). Catalysed by uroporphyrinogen-III synthase: GTQ55_16675.
7. Uroporphyrinogen III => Coproporphyrinogen III. Uroporphyrinogen III <=> Coproporphyrinogen III + 4 CO2 (R03197, EC 4.1.1.37). Catalysed by uroporphyrinogen decarboxylase: hemE (GTQ55_16565).
8. Coproporphyrinogen III => Protoporphyrinogen IX. Coproporphyrinogen III + Oxygen <=> Protoporphyrinogen IX + 2 CO2 + 2 H2O (R03220, EC 1.3.3.3). Catalysed by coproporphyrinogen III oxidase: hemF (GTQ55_17635). Alternatively: Coproporphyrinogen III + 2 S-Adenosyl-L-methionine <=> Protoporphyrinogen IX + 2 CO2 + 2 L-Methionine + 2 5'-Deoxyadenosine (R06895, EC 1.3.98.3). Catalysed by oxygen-independent coproporphyrinogen III oxidase: hemN (GTQ55_03505).
9. Protoporphyrinogen IX => Protoporphyrin. Protoporphyrinogen IX + 3 Acceptor <=> Protoporphyrin + 3 Reduced acceptor (R12605, EC 1.3.99.-). Catalysed by protoporphyrinogen IX oxidase: hemJ (GTQ55_15920).
10. Protoporphyrin => Heme. Protoporphyrin + Fe2+ <=> Heme + 2 H+ (R00310, EC 4.98.1.1). Catalysed by protoporphyrin/coproporphyrin ferrochelatase: GTQ55_11085.

Reaction sequence 2:
1. L-Glutamyl-tRNA(Glu) => (S)-4-Amino-5-oxopentanoate. Reaction R04109 (GTQ55_05005), as in step 2 of reaction sequence 1.
2. (S)-4-Amino-5-oxopentanoate => 5-Aminolevulinate. Reaction R02272 (hemL), as in step 3 of reaction sequence 1.
3. 5-Aminolevulinate => Porphobilinogen. Reaction R00036 (hemB), as in step 4 of reaction sequence 1.
4. Porphobilinogen => Hydroxymethylbilane. Reaction R00084 (hemC), as in step 5 of reaction sequence 1.
5. Hydroxymethylbilane => Uroporphyrinogen III. Reaction R03165 (GTQ55_16675), as in step 6 of reaction sequence 1.
6. Uroporphyrinogen III => Precorrin 2. 2 S-Adenosyl-L-methionine + Uroporphyrinogen III <=> 2 S-Adenosyl-L-homocysteine + Precorrin 2 (R03194, EC 2.1.1.107). Catalysed by uroporphyrin-III C-methyltransferase / precorrin-2 dehydrogenase / sirohydrochlorin ferrochelatase: cobA (GTQ55_09110); uroporphyrin-III C-methyltransferase: GTQ55_16680.
7. Precorrin 2 => Sirohydrochlorin. Precorrin 2 + NAD+ <=> Sirohydrochlorin + NADH + H+ (R03947, EC 1.3.1.76). Catalysed by uroporphyrin-III C-methyltransferase / precorrin-2 dehydrogenase / sirohydrochlorin ferrochelatase: cobA.
8. Sirohydrochlorin => Siroheme. Siroheme + 2 H+ <=> Fe2+ + Sirohydrochlorin (R02864, EC 4.99.1.4). Catalysed by uroporphyrin-III C-methyltransferase / precorrin-2 dehydrogenase / sirohydrochlorin ferrochelatase: cobA.

Further reactions:
Cob(II)yrinate a,c diamide => Adenosyl cobyrinate a,c diamide. 2 ATP + 2 Cob(II)yrinate a,c diamide + [Reduced NADPH---hemoprotein reductase] <=> 2 Triphosphate + 2 Adenosyl cobyrinate a,c diamide + [Oxidized NADPH---hemoprotein reductase] (R12184, EC 2.5.1.17). Catalysed by cob(I)alamin adenosyltransferase: cobO (GTQ55_15725).
Coproporphyrin III => Fe-coproporphyrin III. Fe-coproporphyrin III + 2 H+ <=> Coproporphyrin III + Fe2+ (R11329, EC 4.99.1.9). Catalysed by protoporphyrin/coproporphyrin ferrochelatase: GTQ55_11085.
Cob(I)yrinate a,c diamide => Adenosyl cobyrinate a,c diamide. Cob(I)yrinate a,c diamide + ATP <=> Adenosyl cobyrinate a,c diamide + Triphosphate (R05220, EC 2.5.1.17). Catalysed by cob(I)alamin adenosyltransferase: cobO.
Uroporphyrinogen I => Coproporphyrinogen I. Uroporphyrinogen I <=> Coproporphyrinogen I + 4 CO2 (R04972, EC 4.1.1.37). Catalysed by uroporphyrinogen decarboxylase: hemE.
Fe2+ => Fe3+. Oxygen + 4 Fe2+ + 4 H+ <=> 4 Fe3+ + 2 H2O (R00078, EC 1.16.3.1). Catalysed by bacterioferritin: bfr (GTQ55_11995).
Heme => Heme O. Heme + H2O + trans,trans-Farnesyl diphosphate <=> Heme O + Diphosphate (R07411, EC 2.5.1.141). Catalysed by heme o synthase: GTQ55_17520.
Heme O => Heme A. Heme O + H2O + 2 Acceptor <=> Heme A + 2 Reduced acceptor (R07412, EC 1.17.99.9). Catalysed by heme a synthase: GTQ55_17525.
Cob(I)alamin => Cobamide coenzyme. ATP + Cob(I)alamin <=> Triphosphate + Cobamide coenzyme (R01492, EC 2.5.1.17). Catalysed by cob(I)alamin adenosyltransferase: cobO.
Cobinamide => Adenosyl cobinamide. ATP + Cobinamide <=> Triphosphate + Adenosyl cobinamide (R07268, EC 2.5.1.17). Catalysed by cob(I)alamin adenosyltransferase: cobO.

The pathway described above: Porphyrin metabolism - Microbulbifer hydrolyticus
KEGG pathway mhyd00860
Class: Metabolism > Metabolism of cofactors and vitamins

Modules complete in this genome:
Heme biosynthesis, plants and bacteria, glutamate => heme (M00121)
Siroheme biosynthesis, glutamyl-tRNA => siroheme (M00846)
